Pathway: Fluorobenzoate degradation - Candidatus Vallotiella adelgis
KEGG pathway vcv00364
Organism: Candidatus Vallotiella adelgis (Prokaryotes > Bacteria > Betaproteobacteria > Vallotiella)
The steps and any description are KEGG's general ones. This genome's genes are matched to them by orthology.
Class: Metabolism > Xenobiotics biodegradation and metabolism

## Reactions
* 5-Fluoromuconolactone => 2-Maleylacetate. 5-Fluoromuconolactone + H2O <=> 2-Maleylacetate + Hydrofluoric acid (R08120, EC 3.1.1.45). Catalysed by carboxymethylenebutenolidase: clcD (GJV44_00863).
* 4-Fluoromuconolactone => 2-Maleylacetate. 4-Fluoromuconolactone + H2O <=> 2-Maleylacetate + Hydrofluoric acid (R08121, EC 3.1.1.45). Catalysed by carboxymethylenebutenolidase: clcD.
